Organism: Prasinoderma coloniale
Source: MapMan bin assignment (PLAZA 5.0)

Genes assigned to this bin (1):
- PRCOL_00001319

MapMan bin: Coenzyme metabolism > iron-sulfur cluster assembly machinery > mitochondrial ISC system > export machinery > sulfhydryl oxidase (ERV1)
Identifier: 7.11.2.3.2
Parent bin: Coenzyme metabolism > iron-sulfur cluster assembly machinery > mitochondrial ISC system > export machinery
